EMBL GEMs Mycobacterium terrae CIP 104321: Redox Metabolism
Organism: Mycobacterium terrae CIP 104321
7 reactions and 11 genes.
The model file names no subsystems; reactions are grouped by the subsystem or pathway that their identifiers have in BiGG, VMH, KEGG or MetaCyc, so a group may be only a fragment of its pathway.

- Formaldehyde + H2O + NAD+ -> Formate + 2 H+ + NADH in the cytosol. Aldehyde dehydrogenase  formaldehyde  NAD (EC 1.2.1.46), encoded by WP_085258848.1 or WP_085260096.1 or WP_085261095.1 or WP_085262067.1.
- Mycothiol (reduced) + Bimane -> 2 H+ + Bimane conjugated mycothiol (mtb) in the cytosol. BMNMSHS, no gene assigned.
- ATP + L-Cysteine + 1D-myo-inositol 2-deoxy-D-glucopyranoside -> AMP + 2 H+ + Diphosphate + Cys-1D-myo-inositol 2-deoxy-D-glucopyranoside in the cytosol. Cys-1D-myo-inositol 2-deoxy-D-glucopyranoside synthase, encoded by WP_085262700.1.
- 2 H+ [cytosol] + Menaquinol 8 [cytosol] + 0.5 O2 [cytosol] -> H2O [cytosol] + Menaquinone 8 [cytosol] + 2 H+ [extracellular space]. CYTBD2, encoded by WP_085260119.1 and WP_085260120.1 and WP_085260121.1 and WP_085260122.1.
- Formyl-CoA + H2O -> CoA + Formate + H+ in the cytosol. Formyl coa hydrolase (EC 3.1.2.10), encoded by WP_085260533.1.
- NADP+ + 2 Mycothiol (reduced) <-> H+ + NADPH + Mycothiol (oxidized - dimer) in the cytosol. MYCTR, encoded by WP_085260999.1.
- Oxidized glutathione + 2 Mycothiol (reduced) <-> 2 Reduced glutathione + Mycothiol (oxidized - dimer) in the cytosol. MYCTR2, encoded by WP_085260999.1.

Genes: WP_085258848.1, WP_085260096.1, WP_085261095.1, WP_085262067.1, WP_085262700.1, WP_085260119.1, WP_085260120.1, WP_085260121.1, WP_085260122.1, WP_085260533.1, WP_085260999.1